Lipid metabolism > fatty acid biosynthesis > endoplasmic reticulum-localized fatty acid elongase (FAE) system > very long chain fatty acid elongation > catalytic protein (CER2)
Elaeis guineensis, MapMan bin assignment (PLAZA 5.0)

Identifier: 5.1.6.2.1
Parent bin: Lipid metabolism > fatty acid biosynthesis > endoplasmic reticulum-localized fatty acid elongase (FAE) system > very long chain fatty acid elongation

Genes assigned to this bin (3):
- p5.00_sc00173_p0002
- p5.00_sc07873_p0001
- p5.00_sc00173_p0001
